Glycerol degradation via glycerol kinase pathway in Haloterrigena turkmenica DSM 5511

Class: Polyol metabolism. Proteins placed by automatic annotation (unreviewed entries).

Sub-pathway: sn-glycerol 3-phosphate from glycerol
Step 1 of 1: glycerol kinase (EC 2.7.1.30). Genes: glpK (Htur_2963, D2RY85)
  glycerol + ATP = sn-glycerol 3-phosphate + ADP + H(+) [RHEA:21644]

Sub-pathway: glycerone phosphate from sn-glycerol 3-phosphate (anaerobic route)
Step 1 of 1: glycerol-3-phosphate dehydrogenase (EC 1.1.5.3). Genes: Htur_2962 (D2RY84)
  a quinone + sn-glycerol 3-phosphate = dihydroxyacetone phosphate + a quinol [RHEA:18977]
